Pentose phosphate pathway in Aliidiomarina soli

Class: Carbohydrate degradation. Proteins placed by automatic annotation (unreviewed entries).

Sub-pathway: D-ribose 5-phosphate from D-ribulose 5-phosphate (non-oxidative stage)
Step 1 of 1: ribose-5-phosphate isomerase (EC 5.3.1.6). Genes: rpiA (CWE14_12060, A0A432WED5)
  aldehydo-D-ribose 5-phosphate = D-ribulose 5-phosphate [RHEA:14657]
